One subsystem of 754.3 (emmamglass/Bacterial_Pathogens_GENRE_Database), a genome-scale metabolic model of Pasteurella dagmatis: 11 reactions and 21 genes.
The model file names no subsystems; reactions are grouped by the subsystem or pathway that their identifiers have in BiGG, VMH, KEGG or MetaCyc, so a group may be only a fragment of its pathway.
Gene identifiers with a prefix, such as msal:DSM43276_02439, appear to be sequence matches in KEGG and can belong to other species.

1. Hydrogen selenide:NADP+ oxidoreductase, EC 1.8.1.-, 1.8.1.9
   Selenite + 3 NADPH + 4 H+ <=> Selenide + 3 H2O + 3 NADP  (cytosol)
   Genes: msal:DSM43276_02439 or pdag:4362423_01093 or halr:EFA46_010485

2. Selenide,Water Dikinase, EC 2.7.9.3
   H2O + ATP + Selenide <=> Selenophosphate + Phosphate + AMP + H+  (cytosol)
   Genes: pdag:4362423_01086

3. Selenocysteine synthase, EC 2.9.1.1
   L-Seryl-tRNA(Sec) + Selenophosphate <=> L-Selenocysteinyl-tRNA(Sec) + Phosphate + 2 H+  (cytosol)
   Genes: pdag:4362423_01924

4. CHLREDRAFT_179884 aminotransferase-like protein [SP:A8JGE3_CHLRE], EC 4.4.1.16
   Selenocysteine + AH2 <=> L-Alanine + Selenide + A  (cytosol)
   Genes: cber:B5D82_16590 or saga:M5M_04735

5. methaneselenol:NADP+ oxidoreductase, EC 1.8.1.9
   Methylselenic acid + 2 NADPH + 3 H+ <=> Methaneselenol + 2 H2O + 2 NADP  (cytosol)
   Genes: msal:DSM43276_02439 or pdag:4362423_01093 or halr:EFA46_010485

6. Selenomethionine methanethiol-lyase (deaminating), EC 4.4.1.1, 4.4.1.11
   Selenomethionine + H2O <=> Methaneselenol + NH3 + 2-Oxobutyrate  (cytosol)
   Genes: cbi:CLJ_B0032

7. ATP:selenate adenylyltransferase, EC 2.7.7.4
   Selenate + ATP <=> Adenylylselenate + PPi  (cytosol)
   Genes: gbm:Gbem_1629 or lug:FPZ22_04235 or cur:cu1742 or bju:BJ6T_83700 or cad:Curi_c25190 or nch:A0U93_07010 or ehd:ERCIPSTX3056_607

8. O-phosphorylhomoserine phosphate-lyase (adding selenocysteine), EC 2.5.1.48
   O-Phosphorylhomoserine + Selenocysteine <=> Phosphate + Selenocystathionine  (cytosol)
   Genes: pdag:4362423_01287

9. Selenocystathionine L-homocysteine-lyase (deaminating), EC 4.4.1.8
   Selenocystathionine + H2O <=> NH3 + Pyruvate + Selenohomocysteine  (cytosol)
   Genes: pdag:4362423_00902

10. 5-methyltetrahydropteroyltri-L-glutamate:L-selenohomocysteine Se-methyltransferase, EC 2.1.1.13, 2.1.1.14
   Selenohomocysteine + 5-Methyltetrahydropteroyltri-L-glutamate <=> Selenomethionine + Tetrahydropteroyltri-L-glutamate  (cytosol)
   Genes: pdag:4362423_00659 or pdag:4362423_00418 or daa:AKL17_2636

11. Selenomethionine:tRNAMet ligase (AMP-forming), EC 6.1.1.10
   ATP + 2 H+ + Selenomethionine + tRNA(Met) <=> Selenomethionyl-tRNA(Met) + PPi + AMP  (cytosol)
   Genes: pdag:4362423_00285

Genes: pdag:4362423_00659, pdag:4362423_00418, daa:AKL17_2636, pdag:4362423_00902, msal:DSM43276_02439, pdag:4362423_01093, halr:EFA46_010485, gbm:Gbem_1629, lug:FPZ22_04235, cur:cu1742, bju:BJ6T_83700, cad:Curi_c25190, nch:A0U93_07010, ehd:ERCIPSTX3056_607, pdag:4362423_01086, cber:B5D82_16590, saga:M5M_04735, pdag:4362423_00285, pdag:4362423_01287, pdag:4362423_01924, cbi:CLJ_B0032

Subsystem: Selenocompound metabolism